Tetrapisispora_blattae (Yeast-Species-GEMs, models): Pyrimidine metabolism
Organism: Henningerozyma blattae
55 reactions and 29 genes.

reaction | equation | compartment | EC | gene rule | PMID
ATPase, cytosolic | ATP [cytoplasm] + H2O [cytoplasm] -> ADP [cytoplasm] + H+ [extracellular] + phosphate [cytoplasm] | several | 3.6.1.5, 3.6.3.6 | YND1 | -
carbamoyl-phosphate synthase (glutamine-hydrolysing) | 2 ATP + bicarbonate + H2O + L-glutamine -> 2 ADP + carbamoyl phosphate + 2 H+ + L-glutamate + phosphate | cytoplasm | 2.1.3.2, 6.3.5.5 | URA2 and CPA2 and CPA1 | -
aspartate carbamoyltransferase | carbamoyl phosphate + L-aspartate -> H+ + N-carbamoyl-L-aspartate + phosphate | cytoplasm | 2.1.3.2, 6.3.5.5 | URA2 | -
dihydroorotase | (S)-dihydroorotate + H2O <-> H+ + N-carbamoyl-L-aspartate | cytoplasm | 3.5.2.3 | URA4 | -
cytidine kinase (GTP) | cytidine + GTP -> CMP + GDP + H+ | cytoplasm | 2.7.1.48 | URK1 | -
cytosine deaminase | cytosine + H+ + H2O -> ammonium + uracil | cytoplasm | 3.5.4.1 | FCY1 | -
uracil phosphoribosyltransferase | PRPP + uracil -> diphosphate + UMP | cytoplasm | 2.4.2.9 | FUR1 | -
UMP kinase | ATP + UMP -> ADP + UDP | cytoplasm | 2.7.4.14 | URA6 | -
dCMP deaminase | dCMP + H+ + H2O <-> ammonium + dUMP | cytoplasm | 3.5.4.12 | DCD1 | -
thymidylate synthase | 5,10-methylenetetrahydrofolate + dUMP -> dihydrofolic acid + dTMP | cytoplasm | 2.1.1.45 | CDC21 | -
dTMP kinase | ATP + dTMP -> ADP + dTDP | cytoplasm | 2.7.4.9 | CDC8 | -
nucleoside diphosphate kinase | ATP + dTDP -> ADP + dTTP | cytoplasm | 2.7.4.6 | YNK1 | -
uridylate kinase (dUMP) | ATP + dUMP -> ADP + dUDP | cytoplasm | 2.7.4.14 | URA6 | -
nucleoside diphosphate kinase | ATP + dUDP <-> ADP + dUTP | cytoplasm | 2.7.4.6 | YNK1 | -
dUTP diphosphatase | dUTP + H2O -> diphosphate + dUMP + H+ | cytoplasm | 3.6.1.23 | HAM1 | -
dihydoorotic acid dehydrogenase | (S)-dihydroorotate + fumarate -> orotate + succinate | cytoplasm | 1.3.98.1 | URA1 | -
orotate phosphoribosyltransferase | diphosphate + orotidine 5'-(dihydrogen phosphate) <-> orotate + PRPP | cytoplasm | 2.4.2.10 | URA5 or URA10 | -
L-allo-threonine dehydrogenase | L-allothreonine + NADP(+) <-> H+ + L-2-amino-3-oxobutanoate + NADPH | cytoplasm | 1.1.1.381 | YMR226C | -
L-serine dehydrogenase | L-serine + NADP(+) -> H+ + L-alpha-formylglycine + NADPH | cytoplasm | 1.1.1.381 | YMR226C | -
nucleoside diphosphatase | ADP + H2O -> AMP + H+ + phosphate | cytoplasm | 3.6.1.5 | YND1 | -
nucleoside diphosphatase | GDP + H2O -> GMP + H+ + phosphate | cytoplasm | 3.6.1.5 | YND1 | -
nucleoside diphosphatase | H2O + UDP -> H+ + phosphate + UMP | cytoplasm | 3.6.1.5 | YND1 | -
nucleoside diphosphate kinase | ATP + GDP -> ADP + GTP | cytoplasm | 2.7.4.6 | YNK1 | -
nucleoside diphosphate kinase | ATP + dIDP <-> ADP + dITP | cytoplasm | 2.7.4.6 | YNK1 | -
nucleoside triphosphatase | GTP + H2O -> GDP + H+ + phosphate | cytoplasm | 3.6.1.5 | FUN12 or DNM1 or YND1 | -
nucleoside-diphosphate kinase (ATP:UDP) | ATP + UDP -> ADP + UTP | cytoplasm | 2.7.4.6 | YNK1 | -
CTP synthase (glutamine) | ATP + H2O + L-glutamine + UTP -> ADP + CTP + 2 H+ + L-glutamate + phosphate | cytoplasm | 6.3.4.2 | URA7 or URA8 | -
nucleoside triphosphatase | CTP + H2O -> CDP + H+ + phosphate | cytoplasm | 3.6.1.5 | YND1 | -
nucleoside diphosphatase | CDP + H2O -> CMP + H+ + phosphate | cytoplasm | 3.6.1.5 | YND1 | -
nucleoside diphosphate kinase | ATP + CDP -> ADP + CTP | cytoplasm | 2.7.4.6 | YNK1 | -
ribonucleotide reductase | CDP + TRX1 -> dCDP + H2O + TRX1 disulphide | cytoplasm | 1.17.4.1 | RNR1 or RNR3 or RNR2 | -
nucleoside diphosphate kinase | ATP + dCDP -> ADP + dCTP | cytoplasm | 2.7.4.6 | YNK1 | -
dCTP deaminase | dCTP + H+ + H2O -> ammonium + dUTP | cytoplasm | 3.5.4.12 | DCD1 | -
CTP synthase (NH3) | ammonium + ATP + UTP -> ADP + CTP + 2 H+ + phosphate | cytoplasm | 6.3.4.2 | URA7 or URA8 | -
nucleoside triphosphatase | H2O + UTP -> H+ + phosphate + UDP | cytoplasm | 3.6.1.5 | YND1 | -
orotidine-5'-phosphate decarboxylase | H+ + orotidine 5'-(dihydrogen phosphate) -> CO2 + UMP | cytoplasm | 4.1.1.23 | URA3 | -
purine-nucleoside phosphorylase | nicotinamide ribose + phosphate -> alpha-D-ribose 1-phosphate(2-) + H+ + nicotinamide | cytoplasm | 2.4.2.1, 2.4.2.28, 3.2.2.3 | URH1 and MEU1 and PNP1 | -
guanosine phosphorylase | guanosine + phosphate <-> alpha-D-ribose 1-phosphate(2-) + guanine | cytoplasm | 2.4.2.1 | PNP1 | -
inosine phosphorylase | inosine + phosphate <-> alpha-D-ribose 1-phosphate(2-) + hypoxanthine | cytoplasm | 2.4.2.1 | PNP1 | -
guanosine phosphorylase | guanosine + phosphate <-> alpha-D-ribose 1-phosphate(2-) + guanine | mitochondrion | 2.4.2.1 | PNP1 | -
ribonucleotide reductase | ADP + TRX1 -> dADP + H2O + TRX1 disulphide | cytoplasm | 1.17.4.1 | RNR1 or RNR3 or RNR2 | -
nucleoside diphosphate kinase | ATP + dADP -> ADP + dATP | cytoplasm | 2.7.4.6 | YNK1 | -
ribonucleotide reductase | ADP + TRX1 -> dADP + H2O + TRX1 disulphide | nucleus | 1.17.4.1 | RNR1 or RNR3 or RNR2 | -
ribonucleotide reductase | CDP + TRX1 -> dCDP + H2O + TRX1 disulphide | nucleus | 1.17.4.1 | RNR1 or RNR3 or RNR2 | -
ribonucleotide reductase | GDP + TRX1 -> dGDP + H2O + TRX1 disulphide | cytoplasm | 1.17.4.1 | RNR1 or RNR3 or RNR2 | -
nucleoside diphosphate kinase | ATP + dGDP -> ADP + dGTP | cytoplasm | 2.7.4.6 | YNK1 | -
ribonucleotide reductase | GDP + TRX1 -> dGDP + H2O + TRX1 disulphide | nucleus | 1.17.4.1 | RNR1 or RNR3 or RNR2 | -
UMP kinase | ATP + UMP -> ADP + UDP | nucleus | 2.7.4.14 | URA6 | -
uridine kinase (ATP:uridine) | ATP + uridine -> ADP + H+ + UMP | cytoplasm | 2.7.1.48 | URK1 | -
uridine kinase (GTP:uridine) | GTP + uridine -> GDP + H+ + UMP | cytoplasm | 2.7.1.48 | URK1 | -
uridylate kinase (dUMP) | ATP + dUMP -> ADP + dUDP | nucleus | 2.7.4.14 | URA6 | -
uridine hydrolase | H2O + uridine -> D-ribose + uracil | cytoplasm | 3.2.2.3 | URH1 | -
nucleoside diphosphatase | H2O + IDP -> H+ + IMP + phosphate | cytoplasm | 3.6.1.5 | YND1 | -
nucleoside diphosphate kinase | ATP + IDP -> ADP + ITP | cytoplasm | 2.7.4.6 | YNK1 | -
nucleoside triphosphatase | H2O + ITP -> H+ + IDP + phosphate | cytoplasm | 3.6.1.5 | YND1 | -

Genes: URA2, YND1, CPA2, CPA1, URA7, URA8, URK1, FCY1, DCD1, URA4, CDC8, HAM1, URA1, YMR226C, YNK1, FUN12, DNM1, URA5, URA10, URA3, URH1, MEU1, PNP1, RNR1, RNR3, RNR2, CDC21, URA6, FUR1